Organism: Bifidobacterium [indicum] DSM 20214 = LMG 11587. Proteins placed by automatic annotation (unreviewed entries).

Member: ribonucleoside-diphosphate reductase (EC 1.17.4.1). Genes: BINDI_1123 (A0A087VV70), BINDI_1120 (A0A087VVI2), BINDI_1121 (A0A087VVU7)
  a 2'-deoxyribonucleoside 5'-diphosphate + [thioredoxin]-disulfide + H2O = a ribonucleoside 5'-diphosphate + [thioredoxin]-dithiol [RHEA:23252]

Pathway: DNA replication (genetic information processing) in Bifidobacterium [indicum] DSM 20214 = LMG 11587.
